ecModel_batch (Yeast-Species-GEMs, ec_Kluyveromyces_marxianus_GEM): Glycine, serine and threonine metabolism
Organism: Kluyveromyces marxianus
58 reactions and 31 genes.

1. 4-hydroxy-L-threonine synthase, EC 4.2.3.1
   4-(phosphonooxy)-L-threonine + H2O → 4-hydroxy-L-threonine + phosphate  (cytoplasm)
   Genes: THR4

2. alanine glyoxylate aminotransferase, EC 2.6.1.44
   glyoxylate + L-alanine → L-glycine + pyruvate  (cytoplasm)
   Genes: AGX1

3. glycine hydroxymethyltransferase (reversible), EC 2.1.2.1
   5,10-methylenetetrahydrofolate + H2O + L-glycine → L-serine + THF  (cytoplasm)
   Genes: SHM2

4. glycine hydroxymethyltransferase, EC 2.1.2.1
   L-serine + THF → 5,10-methylenetetrahydrofolate + H2O + L-glycine  (cytoplasm)
   Genes: SHM2

5. L-serine deaminase, EC 4.3.1.17, 4.3.1.19
   L-serine → ammonium + pyruvate  (cytoplasm)
   Genes: CHA1

6. L-serine dehydrogenase, EC 1.1.1.381
   L-serine + NADP(+) → H+ + L-alpha-formylglycine + NADPH  (cytoplasm)
   Genes: YMR226C

7. cystathionine beta-synthase (No1)
   L-homocysteine + L-serine + 1.292e-05 prot_W0T7F7 → H2O + L-cystathionine  (cytoplasm)
   Genes: CYS4

8. cystathionine g-lyase, EC 4.4.1.1
   H2O + L-cystathionine → 2-oxobutanoate + ammonium + L-cysteine  (cytoplasm)
   Genes: CYS3

9. O-succinylhomoserine lyase (L-cysteine), EC 4.4.1.1
   L-cysteine + O-succinyl-L-homoserine → H+ + L-cystathionine + succinate  (cytoplasm)
   Genes: YLL058W or YML082W or CYS3

10. O-succinylhomoserine lyase (L-cysteine) (reversible), EC 4.4.1.1
   H+ + L-cystathionine + succinate → L-cysteine + O-succinyl-L-homoserine  (cytoplasm)
   Genes: YLL058W or YML082W or CYS3

11. tryptophan synthase (indoleglycerol phosphate) (No1)
   1-C-(indol-3-yl)glycerol 3-phosphate + L-serine + 0.012456 prot_W0T8T6 → glyceraldehyde 3-phosphate + H2O + L-tryptophan  (cytoplasm)
   Genes: TRP5

12. sedoheptulose bisphosphatase, EC 3.1.3.37
   sedoheptulose 1,7-bisphosphate → phosphate + sedoheptulose 7-phosphate  (cytoplasm)
   Genes: SHB17

13. aspartate kinase (No1)
   ATP + L-aspartate + 1.2237e-06 prot_W0TC56 → 4-phospho-L-aspartate + ADP  (cytoplasm)
   Genes: HOM3

14. aspartate-semialdehyde dehydrogenase, EC 1.2.1.11
   4-phospho-L-aspartate + H+ + NADPH → L-aspartate 4-semialdehyde + NADP(+) + phosphate  (cytoplasm)
   Genes: HOM2

15. homoserine dehydrogenase (NADH), EC 1.1.1.3
   H+ + L-aspartate 4-semialdehyde + NADH → L-homoserine + NAD  (cytoplasm)
   Genes: HOM6

16. homoserine kinase, EC 2.7.1.39
   ATP + L-homoserine → ADP + H+ + O-phospho-L-homoserine  (cytoplasm)
   Genes: THR1

17. threonine synthase, EC 4.2.3.1
   H2O + O-phospho-L-homoserine → L-threonine + phosphate  (cytoplasm)
   Genes: THR4

18. L-threonine deaminase, EC 4.3.1.17, 4.3.1.19
   L-threonine → 2-oxobutanoate + ammonium  (cytoplasm)
   Genes: CHA1

19. threonine aldolase, EC 4.1.2.48
   L-threonine → acetaldehyde + L-glycine  (cytoplasm)
   Genes: GLY1

20. homoserine dehydrogenase (NADP), EC 1.1.1.3
   H+ + L-aspartate 4-semialdehyde + NADPH → L-homoserine + NADP(+)  (cytoplasm)
   Genes: HOM6

21. L-allo-threonine dehydrogenase, EC 1.1.1.381
   L-allothreonine + NADP(+) → H+ + L-2-amino-3-oxobutanoate + NADPH  (cytoplasm)
   Genes: YMR226C

22. L-allo-threonine dehydrogenase (reversible), EC 1.1.1.381
   H+ + L-2-amino-3-oxobutanoate + NADPH → L-allothreonine + NADP(+)  (cytoplasm)
   Genes: YMR226C

23. L-allo-threonine aldolase, EC 4.1.2.48
   L-allothreonine → acetaldehyde + L-glycine  (cytoplasm)
   Genes: GLY1

24. L-threonine deaminase (No1)
   L-threonine [mitochondrion] + 9.6787e-07 prot_W0TDS0 [cytoplasm] → 2-oxobutanoate [mitochondrion] + ammonium [mitochondrion]
   Genes: ILV1

25. tetrahydrofolate aminomethyltransferase (No1)
   5,10-methenyl-THF [mitochondrion] + H2O [mitochondrion] + 3.0899e-07 prot_W0TBW1 [cytoplasm] + 3.0899e-07 prot_W0TCR3 [cytoplasm] + 3.0899e-07 prot_W0TD64 [cytoplasm] + 3.0899e-07 prot_W0TFW6 [cytoplasm] → 5-formyltetrahydrofolic acid [mitochondrion] + H+ [mitochondrion]
   Genes: GCV3 and GCV1 and LPD1 and GCV2

26. PS synthase (1-16:0, 2-16:1), ER membrane (No1)
   CDP-diacylglycerol (1-16:0, 2-16:1) [endoplasmic reticulum membrane] + L-serine [endoplasmic reticulum membrane] + 8.547e-07 prot_W0T5M1 [cytoplasm] → H+ [endoplasmic reticulum membrane] + CMP [endoplasmic reticulum membrane] + phosphatidyl-L-serine (1-16:0, 2-16:1) [endoplasmic reticulum membrane]
   Genes: CHO1

27. PS synthase (1-16:1, 2-16:1), ER membrane (No1)
   CDP-diacylglycerol (1-16:1, 2-16:1) [endoplasmic reticulum membrane] + L-serine [endoplasmic reticulum membrane] + 8.547e-07 prot_W0T5M1 [cytoplasm] → H+ [endoplasmic reticulum membrane] + CMP [endoplasmic reticulum membrane] + phosphatidyl-L-serine (1-16:1, 2-16:1) [endoplasmic reticulum membrane]
   Genes: CHO1

28. PS synthase (1-18:0, 2-16:1), ER membrane (No1)
   CDP-diacylglycerol (1-18:0, 2-16:1) [endoplasmic reticulum membrane] + L-serine [endoplasmic reticulum membrane] + 8.547e-07 prot_W0T5M1 [cytoplasm] → H+ [endoplasmic reticulum membrane] + CMP [endoplasmic reticulum membrane] + phosphatidyl-L-serine (1-18:0, 2-16:1) [endoplasmic reticulum membrane]
   Genes: CHO1

29. PS synthase (1-18:1, 2-16:1), ER membrane (No1)
   CDP-diacylglycerol (1-18:1, 2-16:1) [endoplasmic reticulum membrane] + L-serine [endoplasmic reticulum membrane] + 8.547e-07 prot_W0T5M1 [cytoplasm] → H+ [endoplasmic reticulum membrane] + CMP [endoplasmic reticulum membrane] + phosphatidyl-L-serine (1-18:1, 2-16:1) [endoplasmic reticulum membrane]
   Genes: CHO1

30. PS synthase (1-16:0, 2-18:1), ER membrane (No1)
   CDP-diacylglycerol (1-16:0, 2-18:1) [endoplasmic reticulum membrane] + L-serine [endoplasmic reticulum membrane] + 8.547e-07 prot_W0T5M1 [cytoplasm] → H+ [endoplasmic reticulum membrane] + CMP [endoplasmic reticulum membrane] + phosphatidyl-L-serine (1-16:0, 2-18:1) [endoplasmic reticulum membrane]
   Genes: CHO1

31. PS synthase (1-16:1, 2-18:1), ER membrane (No1)
   CDP-diacylglycerol (1-16:1, 2-18:1) [endoplasmic reticulum membrane] + L-serine [endoplasmic reticulum membrane] + 8.547e-07 prot_W0T5M1 [cytoplasm] → H+ [endoplasmic reticulum membrane] + CMP [endoplasmic reticulum membrane] + phosphatidyl-L-serine (1-16:1, 2-18:1) [endoplasmic reticulum membrane]
   Genes: CHO1

32. PS synthase (1-18:0, 2-18:1), ER membrane (No1)
   CDP-diacylglycerol (1-18:0, 2-18:1) [endoplasmic reticulum membrane] + L-serine [endoplasmic reticulum membrane] + 8.547e-07 prot_W0T5M1 [cytoplasm] → H+ [endoplasmic reticulum membrane] + CMP [endoplasmic reticulum membrane] + phosphatidyl-L-serine (1-18:0, 2-18:1) [endoplasmic reticulum membrane]
   Genes: CHO1

33. PS synthase (1-18:1, 2-18:1), ER membrane (No1)
   CDP-diacylglycerol (1-18:1, 2-18:1) [endoplasmic reticulum membrane] + L-serine [endoplasmic reticulum membrane] + 8.547e-07 prot_W0T5M1 [cytoplasm] → H+ [endoplasmic reticulum membrane] + CMP [endoplasmic reticulum membrane] + phosphatidyl-L-serine (1-18:1, 2-18:1) [endoplasmic reticulum membrane]
   Genes: CHO1

34. phosphoserine phosphatase (L-serine), EC 3.1.3.3
   3-phospho-serine + H2O → L-serine + phosphate  (cytoplasm)
   Genes: SER2

35. phosphoserine transaminase, EC 2.6.1.52
   3-phospho-hydroxypyruvate + L-glutamate → 2-oxoglutarate + 3-phospho-serine  (cytoplasm)
   Genes: SER1

36. 5-aminolevulinate synthase (No1)
   H+ [mitochondrion] + L-glycine [mitochondrion] + succinyl-CoA [mitochondrion] + 0.00042215 prot_W0T8W7 [cytoplasm] → 5-aminolevulinate [mitochondrion] + carbon dioxide [mitochondrion] + coenzyme A [mitochondrion]
   Genes: HEM1

37. diphosphoglyceromutase (No1)
   1,3-bisphospho-D-glycerate + 5.2411e-07 prot_W0T6W1 → 2,3-bisphospho-D-glyceric acid + H+  (cytoplasm)
   Genes: GPM1

38. diphosphoglyceromutase (reversible) (No1)
   2,3-bisphospho-D-glyceric acid + H+ + 5.2411e-07 prot_W0T6W1 → 1,3-bisphospho-D-glycerate  (cytoplasm)
   Genes: GPM1

39. glycine cleavage system (No1)
   L-glycine [mitochondrion] + NAD [mitochondrion] + THF [mitochondrion] + 3.0899e-07 prot_W0TBW1 [cytoplasm] + 3.0899e-07 prot_W0TCR3 [cytoplasm] + 3.0899e-07 prot_W0TD64 [cytoplasm] + 3.0899e-07 prot_W0TFW6 [cytoplasm] → 5,10-methylenetetrahydrofolate [mitochondrion] + ammonium [mitochondrion] + carbon dioxide [mitochondrion] + NADH [mitochondrion]
   Genes: GCV3 and GCV1 and LPD1 and GCV2

40. glycine hydroxymethyltransferase (reversible) (No1)
   5,10-methylenetetrahydrofolate [mitochondrion] + H2O [mitochondrion] + L-glycine [mitochondrion] + 1.7581e-05 prot_W0TF11 [cytoplasm] → L-serine [mitochondrion] + THF [mitochondrion]
   Genes: SHM1

41. glycine hydroxymethyltransferase (No1)
   L-serine [mitochondrion] + THF [mitochondrion] + 1.8519e-05 prot_W0TF11 [cytoplasm] → 5,10-methylenetetrahydrofolate [mitochondrion] + H2O [mitochondrion] + L-glycine [mitochondrion]
   Genes: SHM1

42. glycine-cleavage complex (lipoamide) (No1)
   H+ [mitochondrion] + L-glycine [mitochondrion] + lipoamide [mitochondrion] + 4.2801e-07 prot_W0TBW1 [cytoplasm] + 4.2801e-07 prot_W0TCR3 [cytoplasm] + 4.2801e-07 prot_W0TD64 [cytoplasm] + 4.2801e-07 prot_W0TFW6 [cytoplasm] → carbon dioxide [mitochondrion] + S(8)-aminomethyldihydrolipoamide [mitochondrion]
   Genes: GCV3 and GCV1 and LPD1 and GCV2

43. glycine-cleavage system (lipoamide) (No1)
   S(8)-aminomethyldihydrolipoamide [mitochondrion] + THF [mitochondrion] + 3.0899e-07 prot_W0TBW1 [cytoplasm] + 3.0899e-07 prot_W0TCR3 [cytoplasm] + 3.0899e-07 prot_W0TD64 [cytoplasm] + 3.0899e-07 prot_W0TFW6 [cytoplasm] → 5,10-methylenetetrahydrofolate [mitochondrion] + ammonium [mitochondrion] + dihydrolipoamide [mitochondrion]
   Genes: GCV3 and GCV1 and LPD1 and GCV2

44. glycine-cleavage complex (lipoamide) (arm)
   dihydrolipoamide + NAD → pmet_r_0505  (mitochondrion)
   Genes: (GCV3 and GCV1 and LPD1 and GCV2) or (KGD2 and LPD1 and KGD1)

45. glycine-cleavage complex (lipoamide) (No1)
   3.0899e-07 prot_W0TBW1 [cytoplasm] + 3.0899e-07 prot_W0TCR3 [cytoplasm] + 3.0899e-07 prot_W0TD64 [cytoplasm] + 3.0899e-07 prot_W0TFW6 [cytoplasm] + pmet_r_0505 [mitochondrion] → H+ [mitochondrion] + lipoamide [mitochondrion] + NADH [mitochondrion]
   Genes: GCV3 and GCV1 and LPD1 and GCV2

46. oxoglutarate dehydrogenase (lipoamide) (No1)
   2-oxoglutarate [mitochondrion] + H+ [mitochondrion] + lipoamide [mitochondrion] + 4.2801e-07 prot_W0TFW6 [cytoplasm] + 4.2801e-07 prot_W0TBX1 [cytoplasm] + 4.2801e-07 prot_W0TDY2 [cytoplasm] → carbon dioxide [mitochondrion] + S(8)-succinyldihydrolipoamide [mitochondrion]
   Genes: KGD2 and LPD1 and KGD1

47. oxoglutarate dehydrogenase (dihydrolipoamide S-succinyltransferase) (No1)
   coenzyme A [mitochondrion] + S(8)-succinyldihydrolipoamide [mitochondrion] + 3.0899e-07 prot_W0TFW6 [cytoplasm] + 3.0899e-07 prot_W0TBX1 [cytoplasm] + 3.0899e-07 prot_W0TDY2 [cytoplasm] → dihydrolipoamide [mitochondrion] + succinyl-CoA [mitochondrion]
   Genes: KGD2 and LPD1 and KGD1

48. glycine-cleavage complex (lipoamide) (No2)
   3.0899e-07 prot_W0TFW6 [cytoplasm] + pmet_r_0505 [mitochondrion] + 3.0899e-07 prot_W0TBX1 [cytoplasm] + 3.0899e-07 prot_W0TDY2 [cytoplasm] → H+ [mitochondrion] + lipoamide [mitochondrion] + NADH [mitochondrion]
   Genes: KGD2 and LPD1 and KGD1

49. glycine-cleavage complex (lipoylprotein) (No1)
   H+ [mitochondrion] + L-glycine [mitochondrion] + lipoylprotein [mitochondrion] + 3.0899e-07 prot_W0TBW1 [cytoplasm] + 3.0899e-07 prot_W0TCR3 [cytoplasm] + 3.0899e-07 prot_W0TD64 [cytoplasm] + 3.0899e-07 prot_W0TFW6 [cytoplasm] → carbon dioxide [mitochondrion] + S(8)-aminomethyldihydrolipoylprotein [mitochondrion]
   Genes: GCV3 and GCV1 and LPD1 and GCV2

50. glycine-cleavage complex (lipoylprotein) (No1)
   S(8)-aminomethyldihydrolipoylprotein [mitochondrion] + THF [mitochondrion] + 3.0899e-07 prot_W0TBW1 [cytoplasm] + 3.0899e-07 prot_W0TCR3 [cytoplasm] + 3.0899e-07 prot_W0TD64 [cytoplasm] + 3.0899e-07 prot_W0TFW6 [cytoplasm] → 5,10-methylenetetrahydrofolate [mitochondrion] + ammonium [mitochondrion] + dihydrolipoylprotein [mitochondrion]
   Genes: GCV3 and GCV1 and LPD1 and GCV2

51. glycine-cleavage complex (lipoylprotein) (No1)
   dihydrolipoylprotein [mitochondrion] + NAD [mitochondrion] + 3.0899e-07 prot_W0TBW1 [cytoplasm] + 3.0899e-07 prot_W0TCR3 [cytoplasm] + 3.0899e-07 prot_W0TD64 [cytoplasm] + 3.0899e-07 prot_W0TFW6 [cytoplasm] → H+ [mitochondrion] + lipoylprotein [mitochondrion] + NADH [mitochondrion]
   Genes: GCV3 and GCV1 and LPD1 and GCV2

52. phosphoglycerate dehydrogenase (No1)
   3-phosphonato-D-glycerate(3-) + NAD + 8.9318e-07 prot_W0T830 → 3-phospho-hydroxypyruvate + H+ + NADH  (cytoplasm)
   Genes: SER33

53. phosphoglycerate mutase (arm)
   3-phosphonato-D-glycerate(3-) → pmet_r_0893  (cytoplasm)
   Genes: YOR283W or GPM1

54. phosphoglycerate mutase (No1)
   pmet_r_0893 + 5.2411e-07 prot_W0T550 → 2-phospho-D-glyceric acid  (cytoplasm)
   Genes: YOR283W

55. phosphoglycerate mutase (reversible) (arm)
   2-phospho-D-glyceric acid → pmet_r_0893_REV  (cytoplasm)
   Genes: YOR283W or GPM1

56. phosphoglycerate mutase (reversible) (No1)
   5.2411e-07 prot_W0T550 + pmet_r_0893_REV → 3-phosphonato-D-glycerate(3-)  (cytoplasm)
   Genes: YOR283W

57. phosphoglycerate mutase (reversible) (No2)
   5.2411e-07 prot_W0T6W1 + pmet_r_0893_REV → 3-phosphonato-D-glycerate(3-)  (cytoplasm)
   Genes: GPM1

58. phosphoglycerate mutase (No2)
   5.2411e-07 prot_W0T6W1 + pmet_r_0893 → 2-phospho-D-glyceric acid  (cytoplasm)
   Genes: GPM1